# RNA biosynthesis > RNA polymerase II-dependent transcription > RNA polymerase-II assembly and nuclear import > nuclear import factor (GPN3)

Organism: Solanum lycopersicum
Source: MapMan bin assignment (MapMan store resource 539)

Genes assigned to this bin (1):
- LOC101245484 (GPN-loop GTPase 3-like protein)

Identifier: 15.3.1.5
Parent bin: RNA biosynthesis > RNA polymerase II-dependent transcription > RNA polymerase-II assembly and nuclear import
